L-alanine degradation via dehydrogenase pathway in Sinosporangium album

Class: Amino-acid degradation. Proteins placed by automatic annotation (unreviewed entries).

Sub-pathway: NH(3) and pyruvate from L-alanine
Step 1 of 1: alanine dehydrogenase (EC 1.4.1.1). Genes: SAMN05421505_102282 (A0A1G7SGM2), SAMN05421505_10638 (A0A1G7VTA9)
  L-alanine + NAD(+) + H2O = pyruvate + NH4(+) + NADH + H(+) [RHEA:18405]
